# VEGF signaling pathway - Numenius arquata (Eurasian curlew)
KEGG pathway narq04370
Organism: Numenius arquata (Eurasian curlew) (Eukaryotes > Animals > Birds > other Neoaves)
Derived from the reference map by orthology, which does not show that the pathway is active here.
Only part of this genome's gene assignments is listed here.
Class: Environmental Information Processing > Signal transduction

There is now much evidence that VEGFR-2 is the major mediator of VEGF-driven responses in endothelial cells and it is considered to be a crucial signal transducer in both physiologic and pathologic angiogenesis. The binding of VEGF to VEGFR-2 leads to a cascade of different signaling pathways, resulting in the up-regulation of genes involved in mediating the proliferation and migration of endothelial cells and promoting their survival and vascular permeability. For example, the binding of VEGF to VEGFR-2 leads to dimerization of the receptor, followed by intracellular activation of the PLCgamma;PKC-Raf kinase-MEK-mitogen-activated protein kinase (MAPK) pathway and subsequent initiation of DNA synthesis and cell growth, whereas activation of the phosphatidylinositol 3' -kinase (PI3K)-Akt pathway leads to increased endothelial-cell survival. Activation of PI3K, FAK, and p38 MAPK is implicated in cell migration signaling.

## Interactions and regulation (reference wiring, genes placed by orthology)
- KDR activates PLCG1/PLCG2/141462832 [PLCG1], SHC2, PTK2, PXN, CDC42, PIK3CB group (PIK3CB, PIK3CA, PIK3CD, PIK3R3, PIK3R2, PIK3R1) and SRC.
- PLCG1/PLCG2/141462832 [PLCG1] activates PPP3CA group (PPP3CA, PPP3CB, PPP3CC, PPP3R1) and PLA2G4A group (PLA2G4A, 141465229 [PLA2G4], 141465230 [PLA2G4], 141465529 [PLA2G4]) via Calcium cation.
- PLCG1/PLCG2/141462832 [PLCG1] activates PRKCA/PRKCB via Diacylglycerol.
- PRKCA/PRKCB activates RAF1.
- PRKCA/PRKCB activates SPHK1 by phosphorylation.
- SPHK1 acts indirectly on HRAS/KRAS/NRAS.
- HRAS/KRAS/NRAS activates RAF1.
- RAF1 activates MAP2K1/MAP2K2 by phosphorylation.
- MAP2K1/MAP2K2 activates MAPK1 by phosphorylation.
- MAPK1 activates PLA2G4A group.
- PPP3CA group activates NFATC2 by dephosphorylation.
- NFATC2 induces expression of PTGS2.
- SRC activates PIK3CB group.
- PIK3CB group activates RAC1/RAC2 and AKT1/AKT3 via Phosphatidylinositol-3,4,5-trisphosphate.
- AKT1/AKT3 inhibits CASP9 by phosphorylation.
- CDC42 activates MAPK11/MAPK12/141475179 [P38].
- MAPK11/MAPK12/141475179 [P38] activates MAPKAPK2/MAPKAPK3 by phosphorylation.
- MAPKAPK2/MAPKAPK3 activates HSPB1 by phosphorylation.

## Genes
- PIK3CB (141468285): phosphatidylinositol-4,5-bisphosphate 3-kinase catalytic subunit alpha/beta/delta [K00922; EC 2.7.1.153]
- PIK3CA (141468366): phosphatidylinositol-4,5-bisphosphate 3-kinase catalytic subunit alpha/beta/delta [K00922; EC 2.7.1.153]
- PIK3CD (141473907): phosphatidylinositol-4,5-bisphosphate 3-kinase catalytic subunit alpha/beta/delta [K00922; EC 2.7.1.153]
- 141462832: phosphatidylinositol phospholipase C, gamma-1 [K01116; EC 3.1.4.11]
- PLCG1 (141471257): phosphatidylinositol phospholipase C, gamma-1 [K01116; EC 3.1.4.11]
- PIK3R3 (141467954): phosphoinositide-3-kinase regulatory subunit alpha/beta/delta [K02649]
- PIK3R2 (141475320): phosphoinositide-3-kinase regulatory subunit alpha/beta/delta [K02649]
- PIK3R1 (141477471): phosphoinositide-3-kinase regulatory subunit alpha/beta/delta [K02649]
- PRKCA (141473021): classical protein kinase C alpha type [K02677; EC 2.7.11.13]
- HRAS (141466173): GTPase HRas [K02833]
- PPP3CA (141465060): serine/threonine-protein phosphatase 2B catalytic subunit [K04348; EC 3.1.3.16]
- PPP3CB (141469693): serine/threonine-protein phosphatase 2B catalytic subunit [K04348; EC 3.1.3.16]
- PPP3CC (141475669): serine/threonine-protein phosphatase 2B catalytic subunit [K04348; EC 3.1.3.16]
- RAF1 (141467178): RAF proto-oncogene serine/threonine-protein kinase [K04366; EC 2.7.11.1]
- MAP2K1 (141470484): mitogen-activated protein kinase kinase 1 [K04368; EC 2.7.12.2]
- MAP2K2 (141475361): mitogen-activated protein kinase kinase 2 [K04369; EC 2.7.12.2]
- MAPK1 (141472693): mitogen-activated protein kinase 1/3 [K04371; EC 2.7.11.24]
- RAC1 (141471754): Ras-related C3 botulinum toxin substrate 1 [K04392]
- CDC42 (141474031): cell division control protein 42 [K04393]
- CASP9 (141474039): caspase 9 [K04399; EC 3.4.22.62]
- 141475179: p38 MAP kinase [K04441; EC 2.7.11.24]
- MAPK11 (141475903): p38 MAP kinase [K04441; EC 2.7.11.24]
- MAPK12 (141475914): p38 MAP kinase [K04441; EC 2.7.11.24]
- MAPKAPK2 (141475026): mitogen-activated protein kinase-activated protein kinase 2 [K04443; EC 2.7.11.1]
- MAPKAPK3 (141467276): mitogen-activated protein kinase-activated protein kinase 3 [K04444; EC 2.7.11.1]
- HSPB1 (141473237): heat shock protein beta-1 [K04455]
- AKT1 (141466221): RAC serine/threonine-protein kinase [K04456; EC 2.7.11.1]
- AKT3 (141479015): RAC serine/threonine-protein kinase [K04456; EC 2.7.11.1]
- SPHK1 (141472920): sphingosine kinase [K04718; EC 2.7.1.91]
- KDR (141469062): kinase insert domain protein receptor [K05098; EC 2.7.10.1]
- SRC (141471062): tyrosine-protein kinase Src [K05704; EC 2.7.10.2]
- PTK2 (141463404): focal adhesion kinase 1 [K05725; EC 2.7.10.2]
- PXN (141472683): paxillin [K05760]
- PLCG2 (141471347): phosphatidylinositol phospholipase C, gamma-2 [K05859; EC 3.1.4.11]
- PPP3R1 (141466378): serine/threonine-protein phosphatase 2B regulatory subunit [K06268]
- KRAS (141462503): GTPase KRas [K07827]
- NRAS (141475241): GTPase NRas [K07828]
- RAC2 (141462619): Ras-related C3 botulinum toxin substrate 2 [K07860]
- PTGS2 (141467487): prostaglandin-endoperoxide synthase 2 [K11987; EC 1.14.99.1]
- 141465229: cytosolic phospholipase A2 epsilon-like [K16342; EC 3.1.1.4]
- 141465230: cytosolic phospholipase A2 epsilon-like [K16342; EC 3.1.1.4]
- 141465529: cytosolic phospholipase A2 epsilon-like [K16342; EC 3.1.1.4]
- PLA2G4A (141467621): cytosolic phospholipase A2 isoform X1 [K16342; EC 3.1.1.4]
- NFATC2 (141471166): nuclear factor of activated T-cells, cytoplasmic 2 [K17332]
- SHC2 (141475337): SHC-transforming protein 2 [K17447]
- PRKCB (141471952): classical protein kinase C beta type [K19662; EC 2.7.11.13]
